A KEGG organism pathway
Organism: Agrococcus sp. SGAir0287 (Prokaryotes > Bacteria > Actinomycetota > Agrococcus)
Projected from a reference pathway through KEGG orthologs, so not all of it need apply to this organism.

[Reactions]
  di-trans,poly-cis-Undecaprenyl diphosphate => di-trans,poly-cis-Undecaprenyl phosphate. di-trans,poly-cis-Undecaprenyl diphosphate + H2O <=> di-trans,poly-cis-Undecaprenyl phosphate + Orthophosphate (R05627, EC 3.6.1.27). Catalysed by undecaprenyl-diphosphatase: C1N71_07070.
  UDP-N-acetyl-D-glucosamine + di-trans,poly-cis-Undecaprenyl phosphate => N-Acetyl-alpha-D-glucosaminyl-diphospho-ditrans,octacis-undecaprenol. UDP-N-acetyl-D-glucosamine + di-trans,poly-cis-Undecaprenyl phosphate <=> N-Acetyl-alpha-D-glucosaminyl-diphospho-ditrans,octacis-undecaprenol + UMP (R12859, EC 2.7.8.33). Catalysed by UDP-GlcNAc:undecaprenyl-phosphate/decaprenyl-phosphate GlcNAc-1-phosphate transferase: C1N71_09850.
  CDP-glycerol + 4-O-[(2R)-1-Glycerophospho]-N-acetyl-beta-D-mannosaminyl-(1->4)-N-acetyl-alpha-D-glucosaminyl-diphospho-ditrans,octacis-undecaprenol => PolyGroP-WTA. n CDP-glycerol + 4-O-[(2R)-1-Glycerophospho]-N-acetyl-beta-D-mannosaminyl-(1->4)-N-acetyl-alpha-D-glucosaminyl-diphospho-ditrans,octacis-undecaprenol <=> n CMP + PolyGroP-WTA (R12861, EC 2.7.8.12). Catalysed by CDP-glycerol glycerophosphotransferase: C1N71_05065.

The pathway described above: Teichoic acid biosynthesis - Agrococcus sp. SGAir0287
KEGG pathway agg00552
Class: Metabolism > Glycan biosynthesis and metabolism
